Phospholipid metabolism in Butyrivibrio hungatei

Class: Lipid metabolism. Proteins placed by automatic annotation (unreviewed entries).

Member: acyl phosphate:glycerol-3-phosphate acyltransferase (EC 2.3.1.275). Genes: plsY (bhn_I1282, A0A1D9P127), plsY (SAMN02910451_01945, A0A1G5EJG2)
  an acyl phosphate + sn-glycerol 3-phosphate = a 1-acyl-sn-glycero-3-phosphate + phosphate [RHEA:34075]
Member: phosphate acyltransferase (EC 2.3.1.274). Genes: plsX (bhn_I1247, A0A1D9P196), plsX (SAMN02910451_01980, A0A1G5EKY8)
  a fatty acyl-[ACP] + phosphate = an acyl phosphate + holo-[ACP] [RHEA:42292]
